Organism: Raineya orbicola. Proteins placed by automatic annotation (unreviewed entries).

Sub-pathway: adenosylcobalamin from cob(II)yrinate a,c-diamide
Step 2 of 7: corrinoid adenosyltransferase (EC 2.5.1.17). Genes: Rain11_1326 (A0A2N3IH67)
  2 cob(II)alamin + reduced [electron-transfer flavoprotein] + 2 ATP = 2 adenosylcob(III)alamin + 2 triphosphate + oxidized [electron-transfer flavoprotein] + 3 H(+) [RHEA:28671]
  2 cob(II)yrinate a,c diamide + reduced [electron-transfer flavoprotein] + 2 ATP = 2 adenosylcob(III)yrinate a,c-diamide + 2 triphosphate + oxidized [electron-transfer flavoprotein] + 3 H(+) [RHEA:11528]
Step 7 of 7: adenosylcobinamide-GDP ribazoletransferase (EC 2.7.8.26). Genes: cobS (Rain11_1433, A0A2N3IG36)
  alpha-ribazole 5'-phosphate + adenosylcob(III)inamide-GDP = adenosylcob(III)alamin 5'-phosphate + GMP + H(+) [RHEA:23560]
  alpha-ribazole + adenosylcob(III)inamide-GDP = adenosylcob(III)alamin + GMP + H(+) [RHEA:16049]

Pathway: adenosylcobalamin biosynthesis (cofactor biosynthesis) in Raineya orbicola.
